EMBL GEMs Aminobacterium mobile DSM 12262: Butanoate metabolism
Organism: Aminobacterium mobile DSM 12262
5 reactions and 5 genes.
The model file names no subsystems; reactions are grouped by the subsystem or pathway that their identifiers have in BiGG, VMH, KEGG or MetaCyc, so a group may be only a fragment of its pathway.

- NAD+ + R Acetoin => H+ + NADH + Diacetyl in the cytosol. Acetoin dehydrogenase (EC 1.1.1.303), encoded by WP_024822747.1.
- NADP+ + R Acetoin => H+ + NADPH + Diacetyl in the cytosol. Acetoin dehydrogenase, encoded by WP_024822747.1.
- ATP + Butyrate (n-C4:0) => ADP + Butanoyl phosphate in the cytosol. Butyrate kinase (EC 2.7.2.7), encoded by WP_024821362.1 or WP_024821530.1.
- Butanoyl-CoA + Phosphate <=> CoA + Butanoyl phosphate in the cytosol. Phosphate butyryltransferase (EC 2.3.1.19), encoded by WP_024821360.1 or WP_024821361.1.
- CO2 + H2O <=> H+ + Bicarbonate in the cytosol. HCO3 equilibration reaction (EC 4.2.1.1), spontaneous (no gene).